Lipopolysaccharide biosynthesis - Rubripirellula lacrimiformis
KEGG pathway rlc00540
Organism: Rubripirellula lacrimiformis (Prokaryotes > Bacteria > Planctomycetota > Rubripirellula)
Genes are placed on KEGG's reference pathway by orthology. The organism may not use every step.
Only part of this genome's gene assignments is listed here.
Class: Metabolism > Glycan biosynthesis and metabolism

Lipopolysaccharide (LPS) is the major component of the outer membrane of Gram-negative bacteria consisting of three domains: a hydrophobic anchor called lipid A, a non-repeating core oligosaccharide (OS) and a repetitive glycan polymer called O-antigen or O-polysaccharide (O-PS). The enzymes for the biosynthesis of lipid A are well conserved among Gram-negative bacterial species. The core OS connecting lipid A with O-antigen is divided into inner and outer parts. Five core types, K-12 and R1-R4, are identified in Escherichia coli, with the common inner part composed of Kdo (ketodeoxyoctulosonic acid) and Hep (heptose) residues and the outer part made of various sugar residues. O-antigen is the most variable part used for serotyping of pathogenic Escherichia coli, where about 170 types are known. All three domains are involved in toxicity, pathogenicity, antimicrobial resistance and other activities.

KDO2-lipid A biosynthesis, Raetz pathway, LpxL-LpxM type (module M00060, partly present):
Step 1: UDP-N-acetyl-alpha-D-glucosamine => UDP-3-O-(3-hydroxytetradecanoyl)-N-acetylglucosamine. (3R)-3-Hydroxytetradecanoyl-[acyl-carrier protein] + UDP-N-acetyl-alpha-D-glucosamine <=> Acyl-carrier protein + UDP-3-O-(3-hydroxytetradecanoyl)-N-acetylglucosamine (R04567, EC 2.3.1.129). Catalysed by UDP-N-acetylglucosamine acyltransferase: lpxA_2 (K227x_43440).
Step 2: UDP-3-O-(3-hydroxytetradecanoyl)-N-acetylglucosamine => UDP-3-O-(3-hydroxytetradecanoyl)-D-glucosamine. UDP-3-O-(3-hydroxytetradecanoyl)-N-acetylglucosamine + H2O <=> UDP-3-O-(3-hydroxytetradecanoyl)-D-glucosamine + Acetate (R04587, EC 3.5.1.108). Catalysed by UDP-3-O-[3-hydroxymyristoyl] N-acetylglucosamine deacetylase: lpxC (K227x_43450).
Step 3: UDP-3-O-(3-hydroxytetradecanoyl)-D-glucosamine => UDP-2,3-bis(3-hydroxytetradecanoyl)glucosamine. UDP-3-O-(3-hydroxytetradecanoyl)-D-glucosamine + (3R)-3-Hydroxytetradecanoyl-[acyl-carrier protein] <=> UDP-2,3-bis(3-hydroxytetradecanoyl)glucosamine + Acyl-carrier protein (R04550, EC 2.3.1.191). Catalysed by UDP-3-O-[3-hydroxymyristoyl] glucosamine N-acyltransferase: lpxD (K227x_28090).
Step 4: UDP-2,3-bis(3-hydroxytetradecanoyl)glucosamine => Lipid X. Reaction R04549.
Step 5: UDP-2,3-bis(3-hydroxytetradecanoyl)glucosamine + Lipid X => Lipid A disaccharide. Reaction R04606.
Step 6: Lipid A disaccharide => 2,3,2'3'-Tetrakis(3-hydroxytetradecanoyl)-D-glucosaminyl-1,6-beta-D-glucosamine 1,4'-bisphosphate. ATP + Lipid A disaccharide <=> ADP + 2,3,2'3'-Tetrakis(3-hydroxytetradecanoyl)-D-glucosaminyl-1,6-beta-D-glucosamine 1,4'-bisphosphate (R04657, EC 2.7.1.130). Catalysed by tetraacyldisaccharide 4'-kinase: lpxK (K227x_25580).
Step 7: 2,3,2'3'-Tetrakis(3-hydroxytetradecanoyl)-D-glucosaminyl-1,6-beta-D-glucosamine 1,4'-bisphosphate => 3-Deoxy-D-manno-octulosonyl-lipid IV(A). 2,3,2'3'-Tetrakis(3-hydroxytetradecanoyl)-D-glucosaminyl-1,6-beta-D-glucosamine 1,4'-bisphosphate + CMP-3-deoxy-D-manno-octulosonate <=> 3-Deoxy-D-manno-octulosonyl-lipid IV(A) + CMP (R04658, EC 2.4.99.12). Catalysed by 3-deoxy-D-manno-octulosonic-acid transferase: waaA (K227x_54110).
Step 8: 3-Deoxy-D-manno-octulosonyl-lipid IV(A) => KDO2-lipid IVA. 3-Deoxy-D-manno-octulosonyl-lipid IV(A) + CMP-3-deoxy-D-manno-octulosonate <=> KDO2-lipid IVA + CMP (R05074, EC 2.4.99.13). Catalysed by 3-deoxy-D-manno-octulosonic-acid transferase: waaA.
Step 9: KDO2-lipid IVA => Lauroyl-KDO2-lipid IV(A). Dodecanoyl-[acyl-carrier protein] + KDO2-lipid IVA <=> Lauroyl-KDO2-lipid IV(A) + Acyl-carrier protein (R05146, EC 2.3.1.241). Catalysed by Kdo2-lipid IVA lauroyltransferase/acyltransferase: htrB (K227x_45840).
Step 10: Lauroyl-KDO2-lipid IV(A) => KDO2-lipid A. Reaction R05075.

Further reactions:
  Octadecanoyl-[acyl-carrier protein] + H. pylori KDO2-lipid IVA <=> Stearoyl-KDO2-lipid IVA + Acyl-carrier protein (R12193, EC 2.3.1.-). Catalysed by Kdo2-lipid IVA lauroyltransferase/acyltransferase: htrB.
  3-Deoxy-D-manno-octulosonyl-lipid IV(A) + CMP-3-deoxy-D-manno-octulosonate <=> Di[3-deoxy-D-manno-octulosonyl]-lipid IV(A) + CMP (R06285, EC 2.4.99.13). Catalysed by 3-deoxy-D-manno-octulosonic-acid transferase: waaA.
